Amino sugar and nucleotide sugar metabolism - Pedobacter aquae
KEGG pathway pej00520
Organism: Pedobacter aquae (Prokaryotes > Bacteria > Bacteroidota > Pedobacter)
Genes are placed on KEGG's reference pathway by orthology. The organism may not use every step.
Class: Metabolism > Glycan biosynthesis and metabolism

[GDP-D-Rha4N biosynthesis, Fru-6P => GDP-D-Rha4N (module M01006, complete in this genome)]
Step 1: D-Fructose 6-phosphate <=> D-Mannose 6-phosphate. D-Mannose 6-phosphate <=> D-Fructose 6-phosphate (R00772, EC 5.3.1.8). Catalysed by mannose-6-phosphate isomerase: FYC62_09615, FYC62_07600.
Step 2: D-Mannose 6-phosphate <=> D-Mannose 1-phosphate (R01818, EC 5.4.2.8). Catalysed by phosphomannomutase: glmM (FYC62_03000), glmM (FYC62_06840).
Step 3: D-Mannose 1-phosphate <=> GDP-mannose. GTP + D-Mannose 1-phosphate <=> Diphosphate + GDP-mannose (R00885, EC 2.7.7.13). Catalysed by mannose-1-phosphate guanylyltransferase: FYC62_05300.
Step 4: GDP-mannose => GDP-4-dehydro-6-deoxy-D-mannose. GDP-mannose <=> GDP-4-dehydro-6-deoxy-D-mannose + H2O (R00888, EC 4.2.1.47). Catalysed by GDPmannose 4,6-dehydratase: gmd (FYC62_11690).
Step 5: GDP-4-dehydro-6-deoxy-D-mannose => GDP-4-amino-4,6-dideoxy-alpha-D-mannose. GDP-4-amino-4,6-dideoxy-alpha-D-mannose + 2-Oxoglutarate <=> GDP-4-dehydro-6-deoxy-D-mannose + L-Glutamate (R10460, EC 2.6.1.102). Catalysed by perosamine synthetase: FYC62_11670.

[UDP-Gal biosynthesis, Gal => UDP-Gal (module M00554, complete in this genome)]
Step 1: alpha-D-Galactose => alpha-D-Galactose 1-phosphate. ATP + alpha-D-Galactose <=> ADP + alpha-D-Galactose 1-phosphate (R01092, EC 2.7.1.6). Catalysed by galactokinase: galK (FYC62_04655).
Step 2: alpha-D-Galactose 1-phosphate <=> UDP-alpha-D-galactose. UDP-glucose + alpha-D-Galactose 1-phosphate <=> D-Glucose 1-phosphate + UDP-alpha-D-galactose (R00955, EC 2.7.7.12). Catalysed by UDPglucose--hexose-1-phosphate uridylyltransferase: FYC62_04650.

[UDP-MurNAc biosynthesis, Fru-6P => UDP-MurNAc (module M00995, partly present)]
Step 1: D-Fructose 6-phosphate => D-Glucosamine 6-phosphate. L-Glutamine + D-Fructose 6-phosphate <=> L-Glutamate + D-Glucosamine 6-phosphate (R00768, EC 2.6.1.16). Catalysed by glutamine---fructose-6-phosphate transaminase (isomerizing): glmS (FYC62_14290).
Step 2: D-Glucosamine 6-phosphate <=> alpha-D-Glucosamine 1-phosphate. Reaction R02060. No gene is listed for this step.
Step 3: alpha-D-Glucosamine 1-phosphate => N-Acetyl-alpha-D-glucosamine 1-phosphate. Reaction R05332. No gene is listed for this step.
Step 4: N-Acetyl-alpha-D-glucosamine 1-phosphate => UDP-N-acetyl-alpha-D-glucosamine. Reaction R00416. No gene is listed for this step.
Step 5: UDP-N-acetyl-alpha-D-glucosamine => UDP-N-acetyl-3-(1-carboxyvinyl)-D-glucosamine. Phosphoenolpyruvate + UDP-N-acetyl-alpha-D-glucosamine <=> UDP-N-acetyl-3-(1-carboxyvinyl)-D-glucosamine + Orthophosphate (R00660, EC 2.5.1.7). Catalysed by UDP-N-acetylglucosamine 1-carboxyvinyltransferase: murA (FYC62_05230).
Step 6: UDP-N-acetyl-3-(1-carboxyvinyl)-D-glucosamine => UDP-N-acetylmuramate. UDP-N-acetylmuramate + NAD+ <=> UDP-N-acetyl-3-(1-carboxyvinyl)-D-glucosamine + NADH + H+ (R03191, EC 1.3.1.98). Catalysed by UDP-N-acetylmuramate dehydrogenase: murB (FYC62_10820). Alternatively: UDP-N-acetylmuramate + NADP+ <=> UDP-N-acetyl-3-(1-carboxyvinyl)-D-glucosamine + NADPH + H+ (R03192, EC 1.3.1.98). Catalysed by UDP-N-acetylmuramate dehydrogenase: murB.

[UDP-Glc biosynthesis, Glc => UDP-Glc (module M00549, partly present)]
Step 1: alpha-D-Glucose => alpha-D-Glucose 6-phosphate. Polyphosphate + alpha-D-Glucose <=> Polyphosphate + alpha-D-Glucose 6-phosphate (R02189, EC 2.7.1.63). Catalysed by polyphosphate glucokinase: FYC62_13640.
Step 2: alpha-D-Glucose 6-phosphate <=> D-Glucose 1-phosphate. D-Glucose 1-phosphate <=> alpha-D-Glucose 6-phosphate (R00959, EC 5.4.2.2). Catalysed by phosphoglucomutase: FYC62_05535.
Step 3: D-Glucose 1-phosphate <=> UDP-glucose. Reaction R00289. No gene is listed for this step.

[Further reactions]
  1,6-Anhydro-N-acetyl-beta-muramate => N-Acetylmuramic acid 6-phosphate. ATP + 1,6-Anhydro-N-acetyl-beta-muramate + H2O <=> ADP + N-Acetylmuramic acid 6-phosphate (R12755, EC 2.7.1.170). Catalysed by anhydro-N-acetylmuramic acid kinase: FYC62_14460.
  UDP-glucose => UDP-glucuronate. UDP-glucose + H2O + 2 NAD+ <=> UDP-glucuronate + 2 NADH + 2 H+ (R00286, EC 1.1.1.22). Catalysed by UDPglucose 6-dehydrogenase: FYC62_10430.
  UDP-glucose <=> UDP-alpha-D-galactose (R00291, EC 5.1.3.2). Catalysed by UDP-glucose 4-epimerase: galE (FYC62_06835), galE (FYC62_10420).
  D-Glucosamine 6-phosphate => D-Fructose 6-phosphate. D-Glucosamine 6-phosphate + H2O <=> D-Fructose 6-phosphate + Ammonia (R00765, EC 3.5.99.6). Catalysed by glucosamine-6-phosphate deaminase: nagB (FYC62_06845), FYC62_03580, nagB (FYC62_05970).
  N-Acetyl-D-glucosamine 6-phosphate => D-Glucosamine 6-phosphate. N-Acetyl-D-glucosamine 6-phosphate + H2O <=> D-Glucosamine 6-phosphate + Acetate (R02059, EC 3.5.1.25). Catalysed by N-acetylglucosamine-6-phosphate deacetylase: nagA (FYC62_03575).
  Chitobiose => N-Acetyl-D-glucosamine. Chitobiose + H2O <=> 2 N-Acetyl-D-glucosamine (R00022, EC 3.2.1.52). Catalysed by beta-N-acetylhexosaminidase: FYC62_12670, FYC62_02385; hexosaminidase: FYC62_06430, FYC62_06760, FYC62_05980.
  N-Acetylmuramic acid 6-phosphate <=> N-Acetyl-D-glucosamine 6-phosphate. (R)-Lactate + N-Acetyl-D-glucosamine 6-phosphate <=> N-Acetylmuramic acid 6-phosphate + H2O (R08555, EC 4.2.1.126). Catalysed by N-acetylmuramic acid 6-phosphate etherase: murQ (FYC62_02390), murQ (FYC62_11290).
  alpha-D-Glucose 6-phosphate <=> beta-D-Fructose 6-phosphate (R02740, EC 5.3.1.9). Catalysed by glucose-6-phosphate isomerase: FYC62_16145.
  alpha-D-Glucose 6-phosphate <=> D-Fructose 6-phosphate (R13199, EC 5.3.1.9). Catalysed by glucose-6-phosphate isomerase: FYC62_16145.
  D-Glucose 1-phosphate <=> ADP-glucose. ATP + D-Glucose 1-phosphate <=> Diphosphate + ADP-glucose (R00948, EC 2.7.7.27). Catalysed by glucose-1-phosphate adenylyltransferase: FYC62_12335.
  1,4-beta-D-Xylan => D-Xylose. D-Xylose + 1,4-beta-D-Xylan <=> 1,4-beta-D-Xylan + H2O (R01433, EC 3.2.1.37). Catalysed by xylan 1,4-beta-xylosidase: FYC62_01135, FYC62_09285, FYC62_10675, FYC62_04245.
  Arabinan => L-Arabinose. Arabinan + H2O <=> Arabinan + L-Arabinose (R01762, EC 3.2.1.55). Catalysed by alpha-L-arabinofuranosidase: FYC62_06555, FYC62_06545; arabinoxylan arabinofuranohydrolase: FYC62_01100.
  GDP-L-fucose <=> GDP-4-dehydro-6-deoxy-D-mannose. GDP-L-fucose + NADP+ <=> GDP-4-dehydro-6-deoxy-D-mannose + NADPH + H+ (R05692, EC 1.1.1.271). Catalysed by GDP-L-fucose synthase: FYC62_12375.
  D-Fructose => D-Fructose 6-phosphate. ATP + D-Fructose <=> ADP + D-Fructose 6-phosphate (R00760, EC 2.7.1.4). Catalysed by fructokinase: FYC62_02625, FYC62_16575.

[Other genes on the map]
  FYC62_11505: Gfo/Idh/MocA family oxidoreductase [K13020; EC 1.1.1.335]
  FYC62_11715: DegT/DnrJ/EryC1/StrS family aminotransferase [K13017; EC 2.6.1.98]
  FYC62_11710: N-acetyltransferase [K13018; EC 2.3.1.201]
  FYC62_11720: nucleotide sugar dehydrogenase [K02474; EC 1.1.1.136, 1.1.1.-]
  neuC (FYC62_11655): UDP-N-acetylglucosamine 2-epimerase (hydrolyzing) [K18429; EC 3.2.1.184]
  neuB (FYC62_11660): N-acetylneuraminate synthase [K18430; EC 2.5.1.101]
  FYC62_11645: acylneuraminate cytidylyltransferase family protein [K18431; EC 2.7.7.82]
  FYC62_06320: NAD-dependent epimerase/dehydratase family protein [K12454; EC 5.1.3.10]

[Modules complete in this genome]
  UDP-Gal biosynthesis, Gal => UDP-Gal (M00554)
  GDP-D-Rha4N biosynthesis, Fru-6P => GDP-D-Rha4N (M01006)
  GDP-Man biosynthesis, Fru-6P => GDP-Man (M01000)
